Nicotinate and nicotinamide metabolism - Corynebacterium flavescens
KEGG pathway cfc00760
Organism: Corynebacterium flavescens (Prokaryotes > Bacteria > Actinomycetota > Corynebacterium)
Derived from the reference map by orthology, which does not show that the pathway is active here.
Class: Metabolism > Metabolism of cofactors and vitamins

[NAD biosynthesis, aspartate => quinolinate => NAD (module M00115, partly present)]
1. L-Aspartate => Iminoaspartate. Reaction R00481 or R07410 or R07407. No gene is listed for this step.
2. Iminoaspartate => Quinolinate. Quinolinate + 2 H2O + Orthophosphate <=> Iminoaspartate + Glycerone phosphate (R04292, EC 2.5.1.72). Catalysed by quinolinate synthase: CFLV_10870.
3. Quinolinate => Nicotinate D-ribonucleotide. Nicotinate D-ribonucleotide + Diphosphate + CO2 <=> Quinolinate + 5-Phospho-alpha-D-ribose 1-diphosphate (R03348, EC 2.4.2.19). Catalysed by nicotinate-nucleotide pyrophosphorylase (carboxylating): CFLV_10860.
4. Nicotinate D-ribonucleotide <=> Deamino-NAD+. ATP + Nicotinate D-ribonucleotide <=> Diphosphate + Deamino-NAD+ (R03005, EC 2.7.7.18). Catalysed by nicotinate-nucleotide adenylyltransferase: CFLV_09205.
5. Deamino-NAD+ => NAD+. ATP + Deamino-NAD+ + Ammonia <=> AMP + Diphosphate + NAD+ (R00189, EC 6.3.1.5). Catalysed by NAD+ synthase: CFLV_10310.

[Further reactions]
- Succinate semialdehyde => Succinate. Succinate semialdehyde + NAD+ + H2O <=> Succinate + NADH + H+ (R00713, EC 1.2.1.16). Catalysed by succinate-semialdehyde dehydrogenase / glutarate-semialdehyde dehydrogenase: CFLV_10890, CFLV_00645, CFLV_12250, CFLV_12680, CFLV_03315, CFLV_03335.
- Succinate semialdehyde => Succinate. Succinate semialdehyde + NADP+ + H2O <=> Succinate + NADPH + H+ (R00714, EC 1.2.1.16, 1.2.1.79). Catalysed by succinate-semialdehyde dehydrogenase / glutarate-semialdehyde dehydrogenase: CFLV_10890, CFLV_00645, CFLV_12250, CFLV_12680, CFLV_03315, CFLV_03335.
- Nicotinate D-ribonucleotide <=> Nicotinate. Nicotinate D-ribonucleotide + Diphosphate + ADP + Orthophosphate <=> Nicotinate + 5-Phospho-alpha-D-ribose 1-diphosphate + ATP + H2O + H+ (R01724, EC 6.3.4.21). Catalysed by nicotinate phosphoribosyltransferase: CFLV_10225.
- Nicotinate D-ribonucleotide => Nicotinate D-ribonucleoside. Nicotinate D-ribonucleotide + H2O <=> Nicotinate D-ribonucleoside + Orthophosphate (R03346, EC 3.1.3.5). Catalysed by 5'-nucleotidase: CFLV_08795.
- Deamino-NAD+ => Nicotinate D-ribonucleotide. Deamino-NAD+ + H2O <=> AMP + Nicotinate D-ribonucleotide (R03004, EC 3.6.1.22). Catalysed by NAD+ diphosphatase: CFLV_03590.
- NAD+ => Nicotinamide D-ribonucleotide. NAD+ + H2O <=> AMP + Nicotinamide D-ribonucleotide (R00103, EC 3.6.1.22). Catalysed by NAD+ diphosphatase: CFLV_03590.
- Nicotinamide D-ribonucleotide <=> NAD+. ATP + Nicotinamide D-ribonucleotide <=> Diphosphate + NAD+ (R00137, EC 2.7.7.18). Catalysed by nicotinate-nucleotide adenylyltransferase: CFLV_09205.
- NAD+ => NADP+. ATP + NAD+ <=> ADP + NADP+ (R00104, EC 2.7.1.23). Catalysed by NAD+ kinase: CFLV_06050.
- NAD+ => Nicotinamide. NAD+ + Histone N6-acetyl-L-lysine + H2O <=> Nicotinamide + Histone-L-lysine + O-Acetyl-ADP-ribose + H+ (R10633, EC 2.3.1.286). Catalysed by NAD-dependent protein deacetylase/lipoamidase: CFLV_00765.
- NAD+ => Nicotinamide. NAD+ + Protein N6-acetyl-L-lysine + H2O <=> Nicotinamide + Protein lysine + O-Acetyl-ADP-ribose + H+ (R10634, EC 2.3.1.286). Catalysed by NAD-dependent protein deacetylase/lipoamidase: CFLV_00765.
- Nicotinamide D-ribonucleotide => Nicotinate D-ribonucleotide. Nicotinamide D-ribonucleotide + H2O <=> Nicotinate D-ribonucleotide + Ammonia (R02322, EC 3.5.1.42). Catalysed by nicotinamide-nucleotide amidase: CFLV_07455.
- Nicotinamide D-ribonucleotide => Nicotinamide-beta-riboside. Nicotinamide D-ribonucleotide + H2O <=> Nicotinamide-beta-riboside + Orthophosphate (R02323, EC 3.1.3.5). Catalysed by 5'-nucleotidase: CFLV_08795.

[Compounds on the reference map, across all species]
NAD+; NADP+; Pyruvate; Succinate; L-Aspartate; Glycerone phosphate; Fumarate; Nicotinamide; Propanoate; Succinate semialdehyde; Nicotinate; 4-Aminobutanoate; Nicotinamide D-ribonucleotide; Nicotine; Deamino-NAD+; 2,3-Dimethylmaleate; 6-Hydroxynicotinate; (S)-6-Hydroxynicotine; 2,5-Dihydroxypyridine; Nicotinate D-ribonucleotide; 6-Hydroxypseudooxynicotine; Maleic acid; Maleamate; Methylitaconate; 1-Methylnicotinamide; 2-Methyleneglutarate; (R)-6-Hydroxynicotine; 2,6-Dihydroxypyridine; Nicotinamide-beta-riboside; 2,3,6-Trihydroxypyridine; (2R,3S)-2,3-Dimethylmalate; Quinolinate; 6-Oxo-1,4,5,6-tetrahydronicotinate; Nicotinurate; Iminoaspartate; Nicotinate D-ribonucleoside; N1-Methyl-2-pyridone-5-carboxamide; N1-Methyl-4-pyridone-5-carboxamide; 1-Methylpyrrolinium; 2,6-Dihydroxynicotinate; 2,6-Dihydroxypseudooxynicotine; 4-Methylaminobutyrate; 2,6-Dihydroxy-N-methylmyosmine; Blue pigment; 2-Formylglutarate; (R)-Nicotine; (S)-2-(Hydroxymethyl)glutarate; N-Formylmaleamic acid; 4-Oxo-1-(3-pyridyl)-1-butanone; 3-Succinoylpyridine; 6-Hydroxy-3-succinoylpyridine; Pseudooxynicotine; 3,3'-Bipyridine-2,2',5,5',6,6'-hexol; 5-(N-Methyl-4,5-dihydro-1H-pyrrol-2-yl)pyridin-2-ol; N-Methylmyosmine

[Related pathways]
- Citrate cycle (TCA cycle); Alanine, aspartate and glutamate metabolism; Tryptophan metabolism; Pyruvate metabolism; C5-Branched dibasic acid metabolism
